EMBL GEMs Mycobacterium noviomagense DSM 45145: Galactose metabolism
Organism: Mycobacterium noviomagense DSM 45145
3 reactions.
The model file names no subsystems; reactions are grouped by the subsystem or pathway that their identifiers have in BiGG, VMH, KEGG or MetaCyc, so a group may be only a fragment of its pathway.

1. Galactose 1 phosphate uridylyltransferase (GALT), EC 2.7.7.64
   Alpha-D-Galactose 1-phosphate + H+ + UTP ⇌ Diphosphate + UDPgalactose  (cytosol)

2. Beta-glucuronidase (tryptophanyl) (GLCAASE3)
   H2O + Tryptophanyl-beta-D-glucuronide → D-Glucuronate + H+ + L-Tryptophan  (cytosol)

3. Glucuronosyltransferase (tryptophanyl) (GLCURT)
   L-Tryptophan + UDP-D-glucuronate ⇌ UDP + Tryptophanyl-beta-D-glucuronide  (cytosol)